UMP biosynthesis via de novo pathway in Devosia aurantiaca

Class: Pyrimidine metabolism. Proteins placed by automatic annotation (unreviewed entries).

Sub-pathway: (S)-dihydroorotate from bicarbonate
Step 1 of 3: carbamoyl-phosphate synthase (glutamine-hydrolyzing) (EC 6.3.5.5); glutaminase (EC 3.5.1.2). Genes: carA (G5575_11235, A0A6M1SF57)
  hydrogencarbonate + L-glutamine + 2 ATP + H2O = carbamoyl phosphate + L-glutamate + 2 ADP + phosphate + 2 H(+) [RHEA:18633]
  L-glutamine + H2O = L-glutamate + NH4(+) [RHEA:15889]
Step 2 of 3: aspartate carbamoyltransferase (EC 2.1.3.2). Genes: pyrB (G5575_08280, A0A6M1SKJ3)
  carbamoyl phosphate + L-aspartate = N-carbamoyl-L-aspartate + phosphate + H(+) [RHEA:20013]

Sub-pathway: UMP from orotate
Step 1 of 2: orotate phosphoribosyltransferase (EC 2.4.2.10). Genes: pyrE (G5575_16540, A0A6M1SVC8)
  orotidine 5'-phosphate + diphosphate = orotate + 5-phospho-alpha-D-ribose 1-diphosphate [RHEA:10380]
Step 2 of 2: orotidine-5'-phosphate decarboxylase (EC 4.1.1.23). Genes: pyrF (G5575_02705, A0A6M1SN90)
  orotidine 5'-phosphate + H(+) = UMP + CO2 [RHEA:11596]
